Pathway: Amino sugar and nucleotide sugar metabolism - Bartonella clarridgeiae
KEGG pathway bcd00520
Organism: Bartonella clarridgeiae (Prokaryotes > Bacteria > Alphaproteobacteria > Bartonella)
Genes are placed on KEGG's reference pathway by orthology. The organism may not use every step.
Class: Metabolism > Glycan biosynthesis and metabolism

UDP-MurNAc biosynthesis, Fru-6P => UDP-MurNAc (module M00995, complete in this genome):
1) D-Fructose 6-phosphate => D-Glucosamine 6-phosphate. L-Glutamine + D-Fructose 6-phosphate <=> L-Glutamate + D-Glucosamine 6-phosphate (R00768, EC 2.6.1.16). Catalysed by glutamine---fructose-6-phosphate transaminase (isomerizing): glmS (BARCL_0677).
2) D-Glucosamine 6-phosphate <=> alpha-D-Glucosamine 1-phosphate. alpha-D-Glucosamine 1-phosphate <=> D-Glucosamine 6-phosphate (R02060, EC 5.4.2.10). Catalysed by phosphoglucosamine mutase: mrsA (BARCL_1215).
3) alpha-D-Glucosamine 1-phosphate => N-Acetyl-alpha-D-glucosamine 1-phosphate. Acetyl-CoA + alpha-D-Glucosamine 1-phosphate <=> CoA + N-Acetyl-alpha-D-glucosamine 1-phosphate (R05332, EC 2.3.1.157). Catalysed by bifunctional UDP-N-acetylglucosamine pyrophosphorylase / glucosamine-1-phosphate N-acetyltransferase: glmU (BARCL_0676).
4) N-Acetyl-alpha-D-glucosamine 1-phosphate => UDP-N-acetyl-alpha-D-glucosamine. UTP + N-Acetyl-alpha-D-glucosamine 1-phosphate <=> Diphosphate + UDP-N-acetyl-alpha-D-glucosamine (R00416, EC 2.7.7.23). Catalysed by bifunctional UDP-N-acetylglucosamine pyrophosphorylase / glucosamine-1-phosphate N-acetyltransferase: glmU.
5) UDP-N-acetyl-alpha-D-glucosamine => UDP-N-acetyl-3-(1-carboxyvinyl)-D-glucosamine. Phosphoenolpyruvate + UDP-N-acetyl-alpha-D-glucosamine <=> UDP-N-acetyl-3-(1-carboxyvinyl)-D-glucosamine + Orthophosphate (R00660, EC 2.5.1.7). Catalysed by UDP-N-acetylglucosamine 1-carboxyvinyltransferase: murA (BARCL_1195).
6) UDP-N-acetyl-3-(1-carboxyvinyl)-D-glucosamine => UDP-N-acetylmuramate. UDP-N-acetylmuramate + NAD+ <=> UDP-N-acetyl-3-(1-carboxyvinyl)-D-glucosamine + NADH + H+ (R03191, EC 1.3.1.98). Catalysed by UDP-N-acetylmuramate dehydrogenase: murB (BARCL_0996). Alternatively: UDP-N-acetylmuramate + NADP+ <=> UDP-N-acetyl-3-(1-carboxyvinyl)-D-glucosamine + NADPH + H+ (R03192, EC 1.3.1.98). Catalysed by UDP-N-acetylmuramate dehydrogenase: murB.

UDP-Glc biosynthesis, Glc => UDP-Glc (module M00549, partly present):
1) alpha-D-Glucose => alpha-D-Glucose 6-phosphate. Reaction R01786 or R02189. No gene is listed for this step.
2) alpha-D-Glucose 6-phosphate <=> D-Glucose 1-phosphate. D-Glucose 1-phosphate <=> alpha-D-Glucose 6-phosphate (R00959, EC 5.4.2.2). Catalysed by phosphoglucomutase: pgm (BARCL_1146).
3) D-Glucose 1-phosphate <=> UDP-glucose. UTP + D-Glucose 1-phosphate <=> Diphosphate + UDP-glucose (R00289, EC 2.7.7.9). Catalysed by UTP--glucose-1-phosphate uridylyltransferase: galU (BARCL_1095).

Further reactions:
- N-Acetylmuramate => N-Acetylmuramic acid alpha-1-phosphate. N-Acetylmuramate + ATP <=> N-Acetylmuramic acid alpha-1-phosphate + ADP (R11024, EC 2.7.1.221). Catalysed by N-acetylmuramate 1-kinase: BARCL_0036.
- N-Acetyl-D-glucosamine => N-Acetyl-alpha-D-glucosamine 1-phosphate. N-Acetyl-D-glucosamine + ATP <=> N-Acetyl-alpha-D-glucosamine 1-phosphate + ADP (R08968, EC 2.7.1.162, 2.7.1.-). Catalysed by N-acetylmuramate 1-kinase: BARCL_0036.
- Chitobiose => N-Acetyl-D-glucosamine. Chitobiose + H2O <=> 2 N-Acetyl-D-glucosamine (R00022, EC 3.2.1.52). Catalysed by beta-N-acetylhexosaminidase: BARCL_1040.
- alpha-D-Glucose 6-phosphate <=> beta-D-Fructose 6-phosphate (R02740, EC 5.3.1.9). Catalysed by glucose-6-phosphate isomerase: pgi (BARCL_0249).
- alpha-D-Glucose 6-phosphate <=> D-Fructose 6-phosphate (R13199, EC 5.3.1.9). Catalysed by glucose-6-phosphate isomerase: pgi.

Modules complete in this genome:
- UDP-GlcNAc biosynthesis, prokaryotes, Fru-6P => UDP-GlcNAc (M00909)
- UDP-MurNAc biosynthesis, Fru-6P => UDP-MurNAc (M00995)
